CaM pathway

Organism: Xenopus tropicalis
Source: Reactome R-XTR-111997

Inferred computationally, by protein orthology, from the curated human pathway; names of forms and residue numbers follow that pathway's proteins.

PMID: 10884684

Part of: Ca-dependent events; DAG and IP3 signaling
Child pathways:
- Calmodulin induced events

Members (sub-pathways included) (17): adcy1, adcy4, adcy5, adcy6, adcy7, adcy8, dnajc27, grk3, pde1a, pde1b, prkaca, prkar1a, prkar1b, prkar2a, prkar2b, prkcd, prkcg